Organism: Nicotiana sylvestris
Source: PlantRegMap

Genes with the motif in their promoter (1285):
LOC104218725, LOC104241195, LOC104230289, LOC104241718, LOC104244357, LOC104231673, LOC104218517, LOC104211899, LOC104215416, TRNAH-AUG, LOC104225087, LOC104217790, LOC104235149, LOC104223674, LOC104232466, LOC104240698, LOC104249415, LOC104231004, LOC104226336, LOC104232526, LOC104248059, LOC104215560, LOC104236744, LOC104227589, LOC104247552,
LOC104221523, LOC104244375, LOC104243383, LOC104241600, LOC104210306, LOC104246896, LOC104243062, LOC104218728, LOC104234747, LOC104218846, LOC104233536, LOC104248117, LOC104223165, LOC104233697, LOC104236835, LOC104218927, LOC104215648, LOC104245448, LOC104249287, LOC104224776, LOC104218339, LOC104244744, LOC104233880, LOC104215063, LOC104222149,
LOC104220169, LOC104210703, LOC104214507, LOC104239538, LOC104217050, LOC104227305, LOC104231508, LOC104217880, LOC104213974, LOC104237654, LOC104218909, LOC104236671, LOC104243283, LOC104221068, LOC104245129, LOC104233581, LOC104244301, LOC104230978, LOC104233934, LOC104235614, LOC104232699, LOC104216228, LOC104247116, LOC104222658, LOC104246032,
LOC104211064, LOC104240402, LOC104211482, LOC104246833, LOC104216627, LOC104250110, TRNAI-AAU, LOC104219570, LOC104229176, LOC104239888, LOC104225485, LOC104238679, LOC104239689, LOC104243766, LOC104244328, LOC104225447, LOC104244891, LOC104229315, LOC104228925, LOC104243912, LOC104243733, LOC104215229, LOC104218451, LOC104243305, LOC104227271,
LOC104238787, LOC104238121, LOC104215829, LOC104246732, LOC104210563, LOC104210399, LOC104228283, LOC104233518, LOC104210466, LOC104218105, LOC104218675, LOC104245970, LOC104236173, LOC104232700, LOC104228190, LOC104217511, TRNAT-UGU, LOC104225867, LOC104221885, LOC104241842, LOC104237509, LOC104240452, LOC104213430, LOC104217637, LOC104222761,
LOC104244449, LOC104228662, LOC104219002, LOC104216832, LOC104210520, LOC104226637, LOC104242900, LOC104234882, LOC104249099, LOC104220604, LOC104222803, LOC104236035, LOC104235418, LOC104223663, LOC104240520, LOC104211855, LOC104212227, LOC104247002, LOC104230849, LOC104229972, LOC104241881, LOC104217876, LOC104226550, LOC104239415, LOC104212129,
LOC104245118, LOC104222593, LOC104218722, LOC104227229, LOC104226127, LOC104212747, LOC104226349, LOC104211634, LOC104223848, LOC104214653, TRNAQ-CUG, LOC104239136, LOC104231814, LOC104213808, LOC104249267, LOC104213743, LOC104211169, LOC104239962, LOC104222113, LOC104226263, LOC104238934, LOC104225870, LOC104247672, LOC104228003, LOC104242873,
LOC104213937, LOC104235735, LOC104229053, LOC104236753, LOC104243309, LOC104233154, LOC104241897, LOC104216461, LOC104229879, LOC104243918, LOC104242409, LOC104232230, LOC104228968, LOC104230916, LOC104236901, LOC104216797, LOC104231389, LOC104211397, LOC104248981, LOC104215052, LOC104238126, LOC104235764, LOC104218159, LOC104217132, LOC104237321,
LOC104229311, LOC104233922, LOC104250174, LOC104226378, TRNAE-UUC, LOC104238477, LOC104240968, LOC104237996, LOC104217686, LOC104230517, LOC104218084, LOC104245126, LOC104249076, LOC104249713, LOC104230122, LOC104234206, LOC104229931, LOC104247818, LOC104243935, LOC104228852, LOC104222065, LOC104245360, LOC104230747, LOC104212715, LOC104211145,
LOC104246030, LOC104243377, LOC104230962, LOC104236460, LOC104212274, LOC104232144, LOC104229630, LOC104246170, LOC104226134, ndhB, LOC104231825, LOC104231931, LOC104211227, LOC104211245, LOC104216642, LOC104225787, LOC104227941, LOC104213646, LOC104231400, LOC104222133, LOC104217783, LOC104246216, LOC104238648, LOC104249402, LOC104246106,
LOC104245079, LOC104215652, LOC104248281, LOC104240150, LOC104236851, LOC104236879, LOC104214328, LOC104234128, LOC104222983, LOC104229842, LOC104213162, LOC104248008, LOC104221880, LOC104235343, LOC104242230, LOC104214690, LOC104230446, LOC104234953, LOC104237732, LOC104243351, LOC104212503, LOC104247574, LOC104238752, LOC104228544, LOC104244000,
LOC104238417, LOC104246009, LOC104224347, LOC104224159, LOC104232516, LOC104248276, LOC104212865, LOC104237453, LOC104219582, LOC104230762, LOC104215189, LOC104218751, LOC104247183, LOC104242077, LOC104222081, LOC104231760, LOC104215838, LOC104234043, LOC104210952, LOC104223426, LOC104226027, LOC104229168, LOC104239238, LOC104243373, LOC104225407,
LOC104225009, LOC104217428, LOC104246504, LOC104239694, LOC104227391, LOC104240442, LOC104210599, LOC104242417, LOC104219298, LOC104235808, LOC104226845, LOC104235247, trnR, LOC104237877, LOC104248766, LOC104246047, LOC104240515, LOC104211421, LOC104211579, LOC104224205, LOC104214747, LOC104225574, LOC104247159, LOC104214460, LOC104239233,
LOC104217945, LOC104224095, LOC104236910, LOC104216063, LOC104217895, LOC104239565, LOC104228069, LOC104241834, LOC104219878, LOC104233820, LOC104247677, LOC104210356, LOC104248113, LOC104242295, LOC104239719, LOC104235060, LOC104231205, LOC104247797, LOC104234073, LOC104246648, LOC104218622, LOC104247284, LOC104237204, LOC104215093, LOC104215242,
LOC104219536, LOC104210377, TRNAS-GGA, rpl33, TRNAR-ACG, LOC104228305, LOC104223961, LOC104219514, LOC104233241, LOC104226229, LOC104219842, LOC104228776, LOC104238986, LOC104224299, LOC104242496, LOC104228591, LOC104218510, LOC104219113, LOC104225336, LOC104235441, LOC104241854, LOC104233002, LOC104237521, LOC104233413, LOC104218536,
LOC104228478, LOC104218274, LOC104226905, LOC104230491, LOC104244977, LOC104242462, LOC104233860, TRNAR-CCU, LOC104247403, LOC104241069, LOC104218937, LOC104220682, LOC104219184, LOC104230642, LOC104237801, trnL, LOC104227001, LOC104219698, LOC104238843, LOC104247479, LOC104238803, LOC104245426, LOC104224910, LOC104226569, LOC104245693,
LOC104233626, LOC104248590, LOC104247132, LOC104231098, LOC104211021, LOC104220508, LOC104238144, LOC104229421, LOC104216759, LOC104248690, LOC104244234, LOC104230882, LOC104212271, LOC104247161, LOC104229127, LOC104246019, LOC104229815, LOC104235057, LOC104239618, LOC104215053, LOC104233829, LOC104246576, LOC104231123, LOC104234544, LOC104228625,
LOC104215333, LOC104235045, LOC104232401, LOC104211311, LOC104242419, LOC104228097, LOC104238443, LOC104240407, LOC104213053, LOC104213538, LOC104221878, LOC104238059, LOC104222776, LOC104244835, LOC104226496, LOC104218100, LOC104229499, LOC104227381, LOC104239252, LOC104231294, LOC104211238, LOC104244987, LOC104215895, LOC104250189, LOC104245221,
LOC104224519, LOC104242796, LOC104234134, LOC104212288, LOC104230719, LOC104230390, LOC104241891, LOC104237413, LOC104228699, LOC104235839, LOC104229540, LOC104238049, LOC104224196, LOC104232857, LOC104237990, LOC104242655, LOC104239784, LOC104232740, LOC104223791, LOC104224813, LOC104212173, LOC104233631, LOC104248331, LOC104246031, LOC104247670,
LOC104223886, LOC104222910, LOC104215800, LOC104248537, LOC104214201, LOC104249601, LOC104239878, LOC104233183, LOC104210598, LOC104220175, LOC104213692, LOC104234785, LOC104224641, LOC104232374, LOC104242459, LOC104240841, LOC104249371, LOC104225241, LOC104244383, TRNAG-GCC, LOC104235129, LOC104245151, LOC104219048, LOC104222835, LOC104230302,
LOC104224322, LOC104212252, LOC104222092, LOC104234344, LOC104221708, LOC104240862, LOC104222242, LOC104249263, LOC104222624, LOC104233107, LOC104234675, LOC104221150, LOC104233637, LOC104223469, LOC104216363, LOC104220376, LOC104215590, TRNAV-UAC, LOC104234022, LOC104212630, LOC104243907, LOC104217396, LOC104242229, LOC104241617, LOC104246518,
LOC104227127, LOC104226260, LOC104247243, LOC104225189, LOC104222118, LOC104225721, LOC104237255, LOC104210233, LOC104242023, LOC104211814, LOC104245191, LOC104218285, LOC104233985, LOC104224313, LOC104237932, LOC104242993, LOC104242260, LOC104242153, LOC104212971, LOC104249835, LOC104244159, LOC104240025, LOC104248261, LOC104245141, LOC104233550,
LOC104246469, LOC104227227, LOC104243613, LOC104226598, LOC104227103, LOC104221429, LOC104212967, LOC104232587, LOC104236419, LOC104247052, LOC104225850, LOC104225434, LOC104235758, LOC104214907, LOC104215247, LOC104217842, LOC104244041, TRNAK-UUU, LOC104213927, LOC104246184, LOC104234370, LOC104231482, LOC104217709, LOC104215776, LOC104242162,
LOC104220960, LOC104212283, LOC104245055, LOC104244207, LOC104233733, LOC104222050, LOC104239825, LOC104236032, LOC104237376, LOC104230710, LOC104249100, LOC104219008, LOC104217653, LOC104218335, LOC104246367, LOC104228573, LOC104211019, LOC104211515, LOC104218017, LOC104235772, LOC104213366, LOC104221642, LOC104240425, LOC104218055, LOC104241811,
LOC104243875, LOC104212730, LOC104225316, LOC104248031, LOC104229172, LOC104240327, LOC104241056, LOC104248052, LOC104237062, LOC104220536, LOC104227117, LOC104230464, LOC104217128, LOC104234881, LOC104218669, LOC104239553, LOC104222550, LOC104241870, LOC104235591, LOC104240840, LOC104241125, LOC104210854, LOC104219689, TRNAS-GCU, LOC104245140,
LOC104215509, LOC104222861, LOC104233494, LOC104230283, LOC104237776, LOC104248389, LOC104236571, LOC104215927, LOC104238237, LOC104239590, LOC104212917, LOC104241456, LOC104243293, LOC104240102, LOC104227620, LOC104224136, LOC104213399, LOC104219979, LOC104230967, LOC104249083, LOC104241542, LOC104210689, LOC104239236, LOC104233460, LOC104213757,
LOC104245556, LOC104213785, LOC104247951, LOC104240657, LOC104221917, LOC104248861, LOC104249891, LOC104219092, LOC104215177, LOC104240429, LOC104221857, LOC104238869, TRNAC-ACA, LOC104220750, LOC104230812, LOC104228858, LOC104243798, LOC104224230, LOC104228489, LOC104211157, LOC104221357, LOC104227235, LOC104224006, LOC104216788, TRNAE-CUC,
LOC104245763, LOC104233861, LOC104214421, LOC104228740, LOC104225344, LOC104233194, LOC104221640, LOC104225572, LOC104241670, LOC104223262, LOC104235692, LOC104211010, LOC104237570, LOC104239603, LOC104211076, LOC104249196, LOC104247573, LOC104219231, LOC104214743, LOC104239793, LOC104219147, LOC104223698, LOC104229793, LOC104223884, LOC104241830,
LOC104236880, LOC104236670, LOC104244580, LOC104228195, LOC104228154, LOC104210632, LOC104237163, LOC104213999, LOC104212480, LOC104230020, LOC104222664, LOC104213720, LOC104215936, LOC104221135, LOC104244930, LOC104217186, LOC104230331, LOC104212752, LOC104231927, LOC104246762, LOC104238461, LOC104226028, LOC104225921, LOC104213690, LOC104223719,
LOC104219499, LOC104216059, LOC104216724, LOC104213877, LOC104218994, LOC104238592, LOC104226658, LOC104229404, LOC104235857, LOC104216119, LOC104242728, LOC104222798, LOC104220905, LOC104220072, LOC104215631, LOC104247205, LOC104238917, LOC104221005, LOC104241507, LOC104211955, LOC104230663, LOC104240624, LOC104242569, LOC104226833, TRNAY-GUA,
LOC104229946, LOC104247851, LOC104249235, LOC104219034, LOC104226828, LOC104224491, LOC104221745, LOC104245849, LOC104235704, LOC104225175, LOC104240715, LOC104210210, LOC104227795, LOC104223474, LOC104249687, LOC104223790, LOC104211532, LOC104242778, LOC104211639, LOC104235495, LOC104218280, LOC104243019, LOC104228749, LOC104236003, LOC104218368,
LOC104216644, LOC104243830, TRNAF-GAA, LOC104224766, LOC104237976, LOC104213724, LOC104240822, LOC104235727, LOC104244920, LOC104241812, LOC104214839, LOC104222926, LOC104228900, LOC104210588, LOC104231067, LOC104220224, LOC104223009, LOC104240665, LOC104213228, LOC104230447, LOC104231930, LOC104219056, LOC104247979, LOC104211160, LOC104218757,
LOC104213929, LOC104247848, LOC104211247, LOC104248319, LOC104224563, LOC104240108, LOC104241103, LOC104225092, LOC104246962, LOC104228903, LOC104234581, LOC104226176, LOC104212368, LOC104216731, LOC104216379, LOC104236790, LOC104219121, LOC104243352, LOC104220778, LOC104238222, LOC104211735, LOC104234332, LOC104221504, LOC104223128, LOC104217415,
LOC104241006, LOC104210014, LOC104245839, LOC104242165, LOC104242282, LOC104219213, LOC104209939, LOC104244157, LOC104210897, LOC104222212, LOC104217784, LOC104229354, LOC104212476, LOC104231689, LOC104224576, LOC104234584, LOC104229317, LOC104235119, LOC104230546, LOC104216811, LOC104221758, LOC104212674, LOC104249792, LOC104248818, LOC104231980,
LOC104218056, LOC104215041, LOC104228436, LOC104239017, LOC104239319, LOC104226231, LOC104232818, LOC104233904, LOC104225995, LOC104219004, LOC104227039, LOC104249499, LOC104242650, LOC104216104, LOC104237148, LOC104235794, TRNAA-UGC, LOC104245947, LOC104229114, LOC104242606, TRNAC-GCA, LOC104239057, LOC104210905, LOC104218034, LOC104248313,
LOC104244288, LOC104239381, LOC104244534, LOC104249852, LOC104210383, LOC104229847, LOC104224889, LOC104236853, LOC104231571, LOC104240984, LOC104234686, LOC104222383, LOC104249822, LOC104237658, LOC104234935, LOC104246690, LOC104237386, LOC104240499, LOC104233813, LOC104247513, LOC104214924, LOC104246751, LOC104221762, LOC104216282, LOC104230058,
LOC104244635, LOC104248045, LOC104223756, LOC104244928, LOC104234696, LOC104245064, LOC104213437, LOC104242160, LOC104218331, LOC104241794, LOC104242871, LOC104247764, LOC104212985, LOC104233444, LOC104233081, LOC104228397, LOC104217940, LOC104234057, LOC104225595, LOC104230799, LOC104211559, LOC104228450, LOC104210631, LOC104223588, LOC104229284,
LOC104223739, LOC104250181, LOC104209959, LOC104217474, LOC104234247, LOC104238038, LOC104220935, LOC104223132, LOC104229379, LOC104212411, LOC104249077, LOC104213623, LOC104233508, LOC104212381, LOC104239039, LOC104229875, LOC104214463, LOC104225341, LOC104216780, LOC104219919, LOC104220358, LOC104248881, LOC104244161, LOC104215866, LOC104223568,
LOC104239961, LOC104233589, LOC104240956, LOC104243796, LOC104244703, LOC104246567, LOC104249290, LOC104212883, LOC104232452, LOC104216659, LOC104226753, LOC104212010, LOC104221968, LOC104230304, LOC104223815, LOC104212558, LOC104220638, LOC104237108, LOC104243381, LOC104240432, trnA, LOC104241239, LOC104238395, LOC104226804, LOC104216529,
LOC104216324, LOC104246973, LOC104239659, LOC104214496, LOC104215508, LOC104235720, LOC104217350, LOC104223036, LOC104246452, LOC104230862, LOC104238315, LOC104233654, LOC104217862, LOC104233655, LOC104238493, LOC104221911, LOC104210083, LOC104246498, LOC104246618, LOC104231292, LOC104226377, LOC104226352, LOC104245715, LOC104242493, LOC104232344,
LOC104223733, LOC104235020, LOC104221070, LOC104236562, LOC104211325, LOC104244363, LOC104248440, LOC104240762, LOC104234568, LOC104236039, LOC104223319, LOC104247168, LOC104222678, LOC104211428, LOC104219569, LOC104244052, LOC104220199, LOC104230080, LOC104221516, LOC104227261, LOC104238633, LOC104229360, LOC104244071, LOC104213171, LOC104218552,
LOC104247598, LOC104248587, LOC104220024, LOC104234023, LOC104248248, LOC104224319, LOC104220129, LOC104249428, LOC104213575, LOC104235615, LOC104238610, LOC104212545, LOC104221782, LOC104248185, LOC104243811, LOC104215458, LOC104247436, LOC104241077, LOC104214294, LOC104239623, LOC104248415, LOC104249426, LOC104215987, LOC104232476, LOC104226435,
LOC104236031, LOC104216177, LOC104235089, LOC104217712, LOC104234880, LOC104224106, LOC104220996, LOC104248719, LOC104246233, LOC104248474, LOC104226928, LOC104213932, LOC104221490, LOC104250088, LOC104225017, ndhD, LOC104247656, LOC104228235, LOC104242940, LOC104236233, LOC104231526, LOC104219072, LOC104248970, LOC104218855, LOC104245725,
LOC104236611, LOC104222554, LOC104232317, LOC104233609, LOC104213807, LOC104226058, LOC104215865, LOC104245949, LOC104246054, LOC104229255, LOC104249320, LOC104245087, LOC104242981, LOC104242287, LOC104240466, LOC104233857, LOC104226076, LOC104249846, LOC104223254, LOC104236208, LOC104212843, LOC104233777, LOC104215387, LOC104225312, LOC104235813,
LOC104210218, LOC104238999, LOC104214790, LOC104218857, LOC104221147, LOC104244261, LOC104236985, LOC104242296, LOC104229216, LOC104230891, LOC104220212, LOC104243183, LOC104215371, LOC104246636, LOC104222481, LOC104222864, LOC104223681, LOC104217542, LOC104220461, LOC104229979, LOC104216542, LOC104210009, LOC104235572, LOC104248619, LOC104226259,
LOC104219998, LOC104219141, LOC104218593, LOC104210240, LOC104220976, LOC104220637, LOC104213477, LOC104234578, LOC104215876, LOC104241240, LOC104217830, LOC104223604, LOC104215980, LOC104232704, LOC104211436, LOC104247937, LOC104225613, LOC104245596, LOC104215821, LOC104211036, LOC104241419, LOC104246904, LOC104230136, LOC104224649, LOC104242061,
LOC104230508, LOC104243505, LOC104231810, LOC104211748, LOC104215557, LOC104215309, LOC104246033, LOC104211793, LOC104236893, LOC104230053, LOC104216822, LOC104250201, LOC104214301, LOC104220906, LOC104223400, LOC104229595, LOC104217859, LOC104249620, LOC104229077, LOC104230133, LOC104234816, LOC104218344, LOC104220959, LOC104230781, LOC104222986,
LOC104240056, LOC104212120, LOC104210974, LOC104232021, LOC104248125, LOC104223017, LOC104238953, LOC104231721, LOC104232293, LOC104232886, LOC104246916, LOC104220071, LOC104227905, LOC104243445, LOC104219593, LOC104246448, LOC104229390, LOC104220835, LOC104235243, LOC104232415, LOC104244519, LOC104242741, LOC104239594, LOC104230919, LOC104235152,
LOC104235093, LOC104238100, LOC104237068, LOC104223804, LOC104244426, LOC104216336, TRNAD-GUC, LOC104249939, LOC104244773, LOC104249216, LOC104247615, LOC104229488, LOC104246225, LOC104227259, LOC104214044, LOC104216183, LOC104220937, LOC104232778, LOC104215445, LOC104220615, LOC104248046, LOC104238221, LOC104238926, LOC104247947, TRNAN-GUU,
LOC104247412, LOC104211456, LOC104229383, LOC104230760, LOC104220931, LOC104232765, LOC104233004, LOC104211235, LOC104226478, LOC104219496, LOC104235455, LOC104233121, LOC104226703, LOC104213903, LOC104231816, LOC104241347, LOC104244444, LOC104248094, LOC104231172, LOC104211534, LOC104233592, LOC104238518, LOC104248966, LOC104244142, LOC104219162,
LOC104238069, LOC104231033, LOC104225272, LOC104246911, LOC104234562, LOC104235530, LOC104241399, LOC104237747, LOC104224640, LOC104230249, LOC104242240, LOC104243754, LOC104243845, LOC104211055, LOC104219615, LOC104219267, LOC104238292, LOC104216072, LOC104222829, LOC104249741, LOC104240999, LOC104242158, LOC104226099, LOC104222841, LOC104229398,
LOC104220850, TRNAL-CAA, LOC104225796, LOC104234159, LOC104225114, LOC104236382, LOC104248272, LOC104219102, LOC104241011, LOC104233013

Regulon: LOC104232398 targets
